Iron-sulfur cluster biosynthesis in Clostridium argentinense CDC 2741

Class: Cofactor biosynthesis. Proteins placed by automatic annotation (unreviewed entries).

Member: cysteine desulfurase (EC 2.8.1.7). Genes: nifS (U732_3015, A0A0C1R2A2)
  (sulfur carrier)-H + L-cysteine = (sulfur carrier)-SH + L-alanine [RHEA:43892]
